MapMan bin: Protein biosynthesis > aminoacyl-tRNA synthetase activities > asparagine-tRNA ligase
Species: Asparagus officinalis
Database: MapMan bin assignment (PLAZA 5.0)
Identifier: 17.2.3
Parent bin: Protein biosynthesis > aminoacyl-tRNA synthetase activities

Genes assigned to this bin (5):
- evm.TU.AsparagusV1_10.46.V1.1
- evm.TU.AsparagusV1_08.3223.V1.1
- evm.TU.AsparagusV1_02.1661.V1.1
- evm.TU.AsparagusV1_02.1558.V1.1
- evm.TU.AsparagusV1_10.1288.V1.1
